Organism: Populus trichocarpa
Source: MapMan bin assignment (PLAZA 5.0)

Magnesium-chelatase complex (6):
- LOC18108770 (tetrapyrrole-binding protein, chloroplastic)
- LOC7469591 (tetrapyrrole-binding protein, chloroplastic)
- LOC7482340 (magnesium-chelatase subunit ChlD, chloroplastic)
- LOC7470229 (magnesium-chelatase subunit ChlI, chloroplastic)
- LOC7496135 (magnesium-chelatase subunit ChlH, chloroplastic)
- LOC7472323 (magnesium-chelatase subunit ChlI, chloroplastic)

Mg-protoporphyrin IX O-methyltransferase (2):
LOC7454600 LOC7456652

Mg-protoporphyrin IX monomethylester cyclase complex (3):
- LOC7458885 (magnesium-protoporphyrin IX monomethyl ester [oxidative] cyclase, chloroplastic)
- LOC7465197 (uncharacterized LOC7465197)
- LOC7495664 (magnesium-protoporphyrin IX monomethyl ester [oxidative] cyclase, chloroplastic)

Protochlorophyllide oxidoreductase (POR) activities (5):
LOC7487079, LOC18095614, LOC7480164, LOC7497381, LOC7460837

Synthase (2):
LOC7466089 LOC7487329

Chlorophyllide a oxygenase (2):
- LOC7460954 (chlorophyllide a oxygenase, chloroplastic)
- LOC7466466 (chlorophyllide a oxygenase, chloroplastic)

Divinyl chlorophyllide-a 8-vinyl-reductase (1):
LOC7481639

De novo phytyl-diphosphate (3):
LOC7460095, LOC18098056, LOC7484745

MapMan bin: Coenzyme metabolism > chlorophyll metabolism > chlorophyll biosynthesis
Identifier: 7.13.1
Parent bin: Coenzyme metabolism > chlorophyll metabolism
Child terms with annotated genes: Coenzyme metabolism > chlorophyll metabolism > chlorophyll biosynthesis > magnesium-chelatase complex (6); Coenzyme metabolism > chlorophyll metabolism > chlorophyll biosynthesis > Mg-protoporphyrin IX O-methyltransferase (CHLM) (2); Coenzyme metabolism > chlorophyll metabolism > chlorophyll biosynthesis > Mg-protoporphyrin IX monomethylester cyclase complex (3); Coenzyme metabolism > chlorophyll metabolism > chlorophyll biosynthesis > protochlorophyllide oxidoreductase (POR) activities (5); Coenzyme metabolism > chlorophyll metabolism > chlorophyll biosynthesis > chlorophyll synthase (CHLG) (2); Coenzyme metabolism > chlorophyll metabolism > chlorophyll biosynthesis > chlorophyllide a oxygenase (CAO) (2); Coenzyme metabolism > chlorophyll metabolism > chlorophyll biosynthesis > divinyl chlorophyllide-a 8-vinyl-reductase (DVR) (1); Coenzyme metabolism > chlorophyll metabolism > chlorophyll biosynthesis > de novo phytyl-diphosphate biosynthesis (3)
